MapMan bin: Protein homeostasis > proteolysis > metallopeptidase activities > FtsH endopeptidase activities > FtsH mitochondrial protease complexes > FtsH3/10 matrix-AAA protease heterodimers
Species: Trochodendron aralioides
Database: MapMan bin assignment (PLAZA 5.0)
Identifier: 19.4.5.8.1.2
Parent bin: Protein homeostasis > proteolysis > metallopeptidase activities > FtsH endopeptidase activities > FtsH mitochondrial protease complexes
Child terms with annotated genes: Protein homeostasis > proteolysis > metallopeptidase activities > FtsH endopeptidase activities > FtsH mitochondrial protease complexes > FtsH3/10 matrix-AAA protease heterodimers > component Fts3/10 (1); Protein homeostasis > proteolysis > metallopeptidase activities > FtsH endopeptidase activities > FtsH mitochondrial protease complexes > FtsH3/10 matrix-AAA protease heterodimers > component prohibitin (3)

Protein homeostasis > proteolysis > metallopeptidase activities > FtsH endopeptidase activities > FtsH mitochondrial protease complexes > FtsH3/10 matrix-AAA protease heterodimers > component Fts3/10 (1):
TAR369G0431

Protein homeostasis > proteolysis > metallopeptidase activities > FtsH endopeptidase activities > FtsH mitochondrial protease complexes > FtsH3/10 matrix-AAA protease heterodimers > component prohibitin (3):
TAR371G1200 TAR629G2584 TAR374G0722
